Gluconeogenesis in Tessaracoccus flavescens

Class: Carbohydrate biosynthesis. Proteins placed by automatic annotation (unreviewed entries).

Member: phosphoenolpyruvate carboxykinase (GTP) (EC 4.1.1.32). Genes: pckG (BW733_05045, A0A1Q2D2E9)
  oxaloacetate + GTP = phosphoenolpyruvate + GDP + CO2 [RHEA:10388]
Member: glucose-6-phosphate isomerase (EC 5.3.1.9). Genes: pgi (BW733_10180, A0A1Q2CYB7)
  alpha-D-glucose 6-phosphate = beta-D-fructose 6-phosphate [RHEA:11816]
Member: triose-phosphate isomerase (EC 5.3.1.1). Genes: tpiA (BW733_01900, A0A1Q2CUJ3)
  D-glyceraldehyde 3-phosphate = dihydroxyacetone phosphate [RHEA:18585]
Member: pyruvate carboxylase (EC 6.4.1.1). Genes: BW733_11335 (A0A1Q2D2N3)
  hydrogencarbonate + pyruvate + ATP = oxaloacetate + ADP + phosphate + H(+) [RHEA:20844]
